# Protein homeostasis > ubiquitin-proteasome system > ubiquitin-fold protein conjugation > Cullin-based ubiquitylation complexes > CUL3-BTB E3 ubiquitin ligase complexes > BTB/POZ substrate adaptor activities > substrate adaptor (AHT)

Organism: Saccharum spontaneum
Source: MapMan bin assignment (PLAZA 5.0)

Genes assigned to this bin (11):
- Sspon.06G0013500-3C
- Sspon.05G0021330-1A
- Sspon.06G0013490-2B
- Sspon.06G0013490-3D
- Sspon.05G0021330-3C
- Sspon.06G0019350-1B
- Sspon.02G0021250-2C
- Sspon.06G0013490-1A
- Sspon.05G0021330-2B
- Sspon.06G0019350-3D
- Sspon.06G0019350-2C

Identifier: 19.2.2.8.2.2.7
Parent bin: Protein homeostasis > ubiquitin-proteasome system > ubiquitin-fold protein conjugation > Cullin-based ubiquitylation complexes > CUL3-BTB E3 ubiquitin ligase complexes > BTB/POZ substrate adaptor activities
